Nitrotoluene degradation - Streptomyces huasconensis
KEGG pathway shk00633
Organism: Streptomyces huasconensis (Prokaryotes > Bacteria > Actinomycetota > Streptomyces)
Genes are placed on KEGG's reference pathway by orthology. The organism may not use every step.
Class: Metabolism > Xenobiotics biodegradation and metabolism

Reactions
  Trinitrotoluene => 4-Hydroxylamino-2,6-dinitrotoluene. Trinitrotoluene + 2 NADPH + 2 H+ <=> 4-Hydroxylamino-2,6-dinitrotoluene + 2 NADP+ + H2O (R08014, EC 1.-.-.-). Catalysed by N-ethylmaleimide reductase: J2N69_07720.
  Trinitrotoluene => 4-Hydroxylamino-2,6-dinitrotoluene. Trinitrotoluene + 2 NADH + 2 H+ <=> 4-Hydroxylamino-2,6-dinitrotoluene + 2 NAD+ + H2O (R08017, EC 1.-.-.-). Catalysed by N-ethylmaleimide reductase: J2N69_07720.
  Trinitrotoluene => 2-Hydroxylamino-4,6-dinitrotoluene. Trinitrotoluene + 2 NADH + 2 H+ <=> 2-Hydroxylamino-4,6-dinitrotoluene + 2 NAD+ + H2O (R08042, EC 1.-.-.-). Catalysed by N-ethylmaleimide reductase: J2N69_07720.
